superpathway of L-phenylalanine and L-tyrosine biosynthesis

Organism: Brassica rapa FPsc
Source: Brapa_fpscCyc enzyme list, placed on PMN pathways by enzyme name (computationally predicted pathway/genome database)

Identifier: PWY-3481
Pathway class: Amino Acid Biosynthesis
Sub-pathways: L-phenylalanine biosynthesis II; L-tyrosine biosynthesis II
Evidence in the reference record: computational

Summary (from the reference record of this pathway):
The three aromatic amino acids tryptophan, tyrosine, and phenylalanine are all derived from a common precursor chorismate. In tyrosine and phenylalanine biosynthesis, chorismate is first converted to an intermediate prephenate. There are two possible routes to synthesize phenylalanine or tyrosine from the intermediate prephenate: 1) via arogenate by the activity of prephenate aminotransferase, illustrated here, or 2) via phenylpyruvate by the activity of prephenate dehydratase for phenylalanine synthesis, or via hydroxyphenylpyruvate by the activity of prephenate dehydrogenase for tyrosine synthesis. The latter route has been confirmed in many microorganisms including E.coli and yeast. In fact, the two alternative routes have been reported co-exist in microorganisms. However, compiling evidence suggests that many plants may only employ the arogenate route for phenylalanine and tyrosine synthesis. There is so far no sound evidence support the other route in plants.

Reactions in order:
[L-phenylalanine biosynthesis II]
1. chorismate => prephenate (EC 5.4.99.5; CHORISMATEMUT-RXN)
   enzyme: chorismate mutase, encoded by Brara.I00338, Brara.F03097, Brara.G02483, Brara.G02869, Brara.B00384
2. prephenate + L-glutamate <=> L-arogenate + 2-oxoglutarate (EC 2.6.1.79; PREPHENATE-TRANSAMINE-RXN)
   no enzyme is linked to this step in the database
3. H+ + L-arogenate => CO2 + H2O + L-phenylalanine (EC 4.2.1.91; CARBOXYCYCLOHEXADIENYL-DEHYDRATASE-RXN)
   enzyme: arogenate dehydratase, encoded by Brara.D01664, Brara.F00790, Brara.I05315, Brara.I05316, Brara.F01955, Brara.H02691, Brara.C03221, Brara.B00983, Brara.E03187, Brara.J01460
[L-tyrosine biosynthesis II]
4. L-arogenate + NADP+ => L-tyrosine + CO2 + NADPH (EC 1.3.1.78; RXN-5682)
   enzyme: arogenate dehydrogenase, encoded by Brara.I04916, Brara.C02237
   follows step 2

Genes (17): Brara.I00338, Brara.F03097, Brara.G02483, Brara.G02869, Brara.B00384, Brara.D01664, Brara.F00790, Brara.I05315, Brara.I05316, Brara.F01955, Brara.H02691, Brara.C03221, Brara.B00983, Brara.E03187, Brara.J01460, Brara.I04916, Brara.C02237
